Coenzyme metabolism > molybdenum cofactor biosynthesis > molybdopterin biosynthesis
Avicennia marina, MapMan bin assignment (PLAZA 5.0)

Identifier: 7.1.2
Parent bin: Coenzyme metabolism > molybdenum cofactor biosynthesis
Child terms with annotated genes: Coenzyme metabolism > molybdenum cofactor biosynthesis > molybdopterin biosynthesis > sulphurylase (CNX5) (1); Coenzyme metabolism > molybdenum cofactor biosynthesis > molybdopterin biosynthesis > molybdopterin synthase complex (2)

Coenzyme metabolism > molybdenum cofactor biosynthesis > molybdopterin biosynthesis > sulphurylase (CNX5) (1):
MSTRG.17982

Coenzyme metabolism > molybdenum cofactor biosynthesis > molybdopterin biosynthesis > molybdopterin synthase complex (2):
MSTRG.17651 MSTRG.5080
